Protein homeostasis > proteolysis > metallopeptidase activities > aminopeptidase activities > M20-class IAA-amino acid hydrolase
Oropetium thomaeum, MapMan bin assignment (PLAZA 5.0)

Identifier: 19.4.5.6.6
Parent bin: Protein homeostasis > proteolysis > metallopeptidase activities > aminopeptidase activities

Genes assigned to this bin (7):
Ot_Chr4_gn34796, Ot_Chr2_g15839, Ot_Chr3_g23939, Ot_Chr2_g16214, Ot_Chr3_g26349, Ot_Chr6_g12132, Ot_Chr7_gn37654
